One subsystem of EMBL GEMs Aeromonas salmonicida subsp salmonicida A449, a genome-scale metabolic model of Aeromonas salmonicida subsp salmonicida A449: 5 reactions and 2 genes.
The model file names no subsystems; reactions are grouped by the subsystem or pathway that their identifiers have in BiGG, VMH, KEGG or MetaCyc, so a group may be only a fragment of its pathway.

1. Dehydroshikimate dehydratase, EC 4.2.1.118
   3-Dehydroshikimate -> H2O + 3,4-Dihydroxybenzoate  (cytosol)

2. Protocatechuate 3 4 dioxygenase, EC 1.13.11.3
   O2 + 3,4-Dihydroxybenzoate -> 2 H+ + Cis,cis-Butadiene-1,2,4-tricarboxylate  (cytosol)

3. MUCCY kt, EC 5.5.1.2
   H+ + Cis,cis-Butadiene-1,2,4-tricarboxylate -> 4-Carboxymuconolactone  (cytosol)

4. 4CMLCL kt, EC 4.1.1.44
   H+ + 4-Carboxymuconolactone -> CO2 + 5-Oxo-4,5-dihydrofuran-2-acetate  (cytosol)
   Genes: WP_005313751.1

5. 3-oxoadipate enol-lactone hydrolase, EC 3.1.1.24
   H2O + 5-Oxo-4,5-dihydrofuran-2-acetate -> H+ + 3-Oxoadipate  (cytosol)
   Genes: WP_005310116.1

Subsystem: Aromatic Compounds Degradation, B Ketoadipate pathway